Pathway: Mycolic acid biosynthesis - Arthrobacter polaris
KEGG pathway apoa00074
Organism: Arthrobacter polaris (Prokaryotes > Bacteria > Actinomycetota > Arthrobacter)
Projected from a reference pathway through KEGG orthologs, so not all of it need apply to this organism.
Only part of this genome's gene assignments is listed here.
Class: Metabolism > Lipid metabolism

Reactions:
* Acetyl-CoA => Malonyl-CoA. ATP + Acetyl-CoA + HCO3- <=> ADP + Orthophosphate + Malonyl-CoA (R00742, EC 6.4.1.2). Catalysed by acetyl-CoA/propionyl-CoA/long-chain acyl-CoA carboxylase, biotin carboxylase, biotin carboxyl carrier protein: J0916_02715.
* Malonyl-CoA + Acyl-carrier protein => Malonyl-[acyl-carrier protein]. Malonyl-CoA + Acyl-carrier protein <=> CoA + Malonyl-[acyl-carrier protein] (R01626, EC 2.3.1.39). Catalysed by [acyl-carrier-protein] S-malonyltransferase: J0916_08540.
* Very-long-chain acyl-CoA => Very-long-chain alpha-carboxyacyl-CoA. ATP + Very-long-chain acyl-CoA + HCO3- <=> ADP + Orthophosphate + Very-long-chain alpha-carboxyacyl-CoA (R13256, EC 6.4.1.-). Catalysed by acetyl-CoA/propionyl-CoA/long-chain acyl-CoA carboxylase, biotin carboxylase, biotin carboxyl carrier protein: J0916_02715; propionyl-CoA/long-chain acyl-CoA carboxylase carboxyl transferase subunit: J0916_02920.
* Apo-[acyl-carrier protein] => Acyl-carrier protein. CoA + Apo-[acyl-carrier protein] <=> Adenosine 3',5'-bisphosphate + Acyl-carrier protein (R01625, EC 2.7.8.7). Catalysed by holo-[acyl-carrier protein] synthase: J0916_12020.
